Sulfur relay system - Mycobacterium shottsii
KEGG pathway msho04122
Organism: Mycobacterium shottsii (Prokaryotes > Bacteria > Actinomycetota > Mycobacterium)
Genes are placed on KEGG's reference pathway by orthology. The organism may not use every step.
Class: Genetic Information Processing > Folding, sorting and degradation

Ubiquitin and ubiquitin-like proteins (Ubls) are signalling messengers that control many cellular functions, such as cell proliferation, apoptosis, and DNA repair. It is suggested that Ub-protein modification evolved from prokaryotic sulfurtransfer systems. Molybdenum cofactor (Moco) and thiamin are sulfur-containing cofactors whose biosynthesis includes a key sulfur transfer step that uses unique sulfur carrier proteins, MoaD and ThiS. Ubiquitin, MoaD, and ThiS are all structurally related proteins whose C-termini are activated through adenylation by homologous E1-like enzymes. s2T biosynthesis may share similar chemistry with Moco and thiamin synthesis. In Saccharomyces cerevisiae, Urm1 and Uba4 function as part of a ubl protein conjugation system, though they have sequence homology to bacterial sulfur-transfer enzymes and the ability to function in sulfur transfer.

[Interactions and regulation (reference wiring, genes placed by orthology)]
iscS activates cysA2/sseB/sseA.
cysO/moaD2 binds moeZ.
cysO/moaD2 activates moaE2.
iscS activates moeZ.

[Genes]
iscS (MSHO_55610): IscS-like cysteine desulfurase [K04487; EC 2.8.1.7]
cysA2 (MSHO_21030): thiosulfate sulfurtransferase CysA [K01011; EC 2.8.1.1, 2.8.1.2]
sseB (MSHO_43510): putative thiosulfate sulfurtransferase SseB [K01011; EC 2.8.1.1, 2.8.1.2]
sseA (MSHO_60590): putative thiosulfate sulfurtransferase SseA [K01011; EC 2.8.1.1, 2.8.1.2]
mnmA (MSHO_55600): tRNA-specific 2-thiouridylase MnmA [K00566; EC 2.8.1.13]
moaE2 (MSHO_57220): molybdopterin synthase catalytic subunit 2 [K03635; EC 2.8.1.12]
moaA2 (MSHO_57190): GTP 3',8-cyclase 2 [K03639; EC 4.1.99.22]
cysO (MSHO_00450): sulfur carrier protein CysO [K03636]
moaD2 (MSHO_57200): molybdopterin synthase sulfur carrier subunit [K03636]
moeZ (MSHO_59530): putative adenylyltransferase/sulfurtransferase MoeZ [K21147; EC 2.7.7.80, 2.7.7.-, 2.8.1.11, 2.8.1.-]
moaC2 (MSHO_57240): cyclic pyranopterin monophosphate synthase accessory protein 2 [K03637; EC 4.6.1.17]
thiS (MSHO_24540): thiamine biosynthesis protein ThiS [K03154]
cysM (MSHO_22410): O-phosphoserine sulfhydrylase [K21148; EC 2.5.1.113]
mec (MSHO_00460): CysO-cysteine peptidase [K21140; EC 3.13.1.6]

[Compounds on the reference map, across all species]
S-Adenosyl-L-methionine; L-Alanine; GTP; L-Cysteine; Thiamine; tRNA uridine; O-Acetyl-L-serine; Molybdopterin; tRNA containing 2-thiouridine; Molybdoenzyme molybdenum cofactor; Precursor Z

[Related pathways]
Cysteine and methionine metabolism; Thiamine metabolism; Folate biosynthesis
